Pathway: Other types of O-glycan biosynthesis - Thunnus thynnus (Atlantic bluefin tuna)
KEGG pathway tty00514
Organism: Thunnus thynnus (Atlantic bluefin tuna) (Eukaryotes > Animals > Fishes > other Teleostei)
Derived from the reference map by orthology, which does not show that the pathway is active here.
Class: Metabolism > Glycan biosynthesis and metabolism

[Reactions]
UDP-alpha-D-galactose + Procollagen 5-hydroxy-L-lysine <=> UDP + 5-(D-Galactosyloxy)-L-lysine-procollagen (R03380, EC 2.4.1.50). Catalysed by collagen beta-1,O-galactosyltransferase: cercam (137170724), 137176493, colgalt2b (137187926), 137193400, colgalt1a (137200817); lysyl hydroxylase/galactosyltransferase/glucosyltransferase: plod3 (137174882).
UDP-glucose + 5-(D-Galactosyloxy)-L-lysine-procollagen <=> UDP + 1,2-D-Glucosyl-5-D-(galactosyloxy)-L-lysine-procollagen (R04491, EC 2.4.1.66). Catalysed by lysyl hydroxylase/galactosyltransferase/glucosyltransferase: plod3.
UDP-D-galactose + Tn antigen <=> UDP + Thomsen-Friedenreich antigen (R05908, EC 2.4.1.122). Catalysed by glycoprotein-N-acetylgalactosamine 3-beta-galactosyltransferase: c1galt1lb (137181652), c1galt1la (137184471), c1galt1a (137198043), 137198044; C1GALT1-specific chaperone 1: c1galt1c1 (137189673).
Dolichyl phosphate D-mannose + [Protein]-L-serine <=> Dolichyl phosphate + G13027 (R07620, EC 2.4.1.109). Catalysed by dolichyl-phosphate-mannose-protein mannosyltransferase: pomt1 (137171189), pomt2 (137199906).
UDP-D-xylose + G13051 <=> UDP + G03532 (R09290, EC 2.4.2.42). Catalysed by UDP-D-xylose:beta-D-glucoside alpha-1,3-D-xylosyltransferase: gxylt1b (137175898), gxylt2 (137182047), 137183306.
GDP-L-fucose + [Protein]-L-serine <=> GDP + G13052 (R09295, EC 2.4.1.221). Catalysed by peptide-O-fucosyltransferase: pofut1 (137184044), pofut2 (137192550).
UDP-N-acetyl-D-glucosamine + G13052 <=> UDP + G13053 (R09296, EC 2.4.1.222). Catalysed by fringe: lfng (137167834), rfng (137171864), 137180053, mfng (137180158).
CMP-N-acetylneuraminate + G13054 <=> CMP + G05914 (R09297, EC 2.4.3.6). Catalysed by N-acetyllactosaminide alpha-2,3-sialyltransferase (sialyltransferase 6): st3gal3a (137188363), st3gal3b (137193971).
CMP-N-acetylneuraminate + G13054 <=> CMP + G10982 (R09298, EC 2.4.3.1). Catalysed by beta-galactoside alpha-2,6-sialyltransferase (sialyltransferase 1): st6gal1 (137195965); beta-galactoside alpha-2,6-sialyltransferase (sialyltransferase 2): st6gal2a (137192869).
UDP-D-galactose + G13053 <=> UDP + G13054 (R09299, EC 2.4.1.-). Catalysed by beta-1,4-galactosyltransferase 1: b4galt1l (137188656); beta-1,4-galactosyltransferase 2: b4galt2 (137194364); beta-1,4-galactosyltransferase 3: b4galt3 (137184577), si:dkey-199f5.8 (137191025).
UDP-N-acetyl-D-glucosamine + [Protein]-L-serine <=> UDP + G12573 (R09304, EC 2.4.1.255). Catalysed by protein O-GlcNAc transferase: ogt.1 (137189215); EGF domain-specific O-GlcNAc transferase: eogt (137181930).
UDP-D-glucose + [Protein]-L-serine <=> UDP + G13051 (R09315, EC 2.4.1.376). Catalysed by EGF-domain serine glucosyl/xylosyltransferase: poglut1 (137177079).
UDP-D-glucose + G13052 <=> UDP + G10981 (R09316, EC 2.4.1.-). Catalysed by UDP-glucose:O-linked fucose beta-1,3-glucosyltransferase: b3glcta (137186321), b3glctb (137195696).
UDP-D-xylose + G03532 <=> UDP + G10913 (R12637, EC 2.4.2.62). Catalysed by xylosyl alpha-1,3-xylosyltransferase: xxylt1 (137187699).

[Other genes on the map]
pofut4 (137189208): peptide-O-fucosyltransferase [K11257; EC 2.4.1.221]
